XMP biosynthesis via de novo pathway in Desulfobotulus mexicanus

Class: Purine metabolism. Proteins placed by automatic annotation (unreviewed entries).

Sub-pathway: XMP from IMP
Step 1 of 1: IMP dehydrogenase (EC 1.1.1.205). Genes: guaB (FIM25_08575, A0A5Q4VCJ1)
  IMP + NAD(+) + H2O = XMP + NADH + H(+) [RHEA:11708]
